Organism: Sphingopyxis italica. Proteins placed by automatic annotation (unreviewed entries).

Sub-pathway: glycolate from 2-phosphoglycolate
Step 1 of 1: phosphoglycolate phosphatase (EC 3.1.3.18). Genes: GGR90_001621 (A0A7X6B8W5)
  2-phosphoglycolate + H2O = glycolate + phosphate [RHEA:14369]

Pathway: glycolate biosynthesis (organic acid metabolism) in Sphingopyxis italica.
